Glycine biosynthesis in Amnibacterium setariae

Class: Amino-acid biosynthesis. Proteins placed by automatic annotation (unreviewed entries).

Sub-pathway: glycine from L-serine
Step 1 of 1: glycine hydroxymethyltransferase (EC 2.1.2.1). Genes: glyA (D1781_02990, A0A3A1U0H4)
  (6R)-5,10-methylene-5,6,7,8-tetrahydrofolate + glycine + H2O = (6S)-5,6,7,8-tetrahydrofolate + L-serine [RHEA:15481]
